A KEGG organism pathway
Organism: Amycolatopsis nalaikhensis (Prokaryotes > Bacteria > Actinomycetota > Amycolatopsis)
Projected from a reference pathway through KEGG orthologs, so not all of it need apply to this organism.
Only part of this genome's gene assignments is listed here.

Reactions
- D-Glucose 1-phosphate => dTDP-glucose. dTTP + D-Glucose 1-phosphate <=> Diphosphate + dTDP-glucose (R02328, EC 2.7.7.24). Catalysed by glucose-1-phosphate thymidylyltransferase: rfbA (QP939_09505).
- dTDP-glucose => dTDP-4-oxo-6-deoxy-D-glucose. dTDP-glucose <=> dTDP-4-oxo-6-deoxy-D-glucose + H2O (R06513, EC 4.2.1.46). Catalysed by dTDP-glucose 4,6-dehydratase: rfbB (QP939_07515).

This pathway is Acarbose and validamycin biosynthesis - Amycolatopsis nalaikhensis.
KEGG pathway anw00525
Class: Metabolism > Biosynthesis of other secondary metabolites
